# alpha-Linolenic acid metabolism - Photorhabdus akhurstii
KEGG pathway pakh00592
Organism: Photorhabdus akhurstii (Prokaryotes > Bacteria > Enterobacteria > Photorhabdus)
Projected from a reference pathway through KEGG orthologs, so not all of it need apply to this organism.
Class: Metabolism > Lipid metabolism

Reactions:
  3-Oxo-OPC8-CoA => OPC6-CoA. OPC6-CoA + Acetyl-CoA <=> CoA + 3-Oxo-OPC8-CoA (R07891, EC 2.3.1.16). Catalysed by acetyl-CoA acyltransferase: B0X70_16550, B0X70_22315.
  3-Oxo-OPC6-CoA => OPC4-CoA. OPC4-CoA + Acetyl-CoA <=> CoA + 3-Oxo-OPC6-CoA (R07895, EC 2.3.1.16). Catalysed by acetyl-CoA acyltransferase: B0X70_16550, B0X70_22315.
  3-Oxo-OPC4-CoA => (+)-7-Isojasmonic acid CoA. (+)-7-Isojasmonic acid CoA + Acetyl-CoA <=> CoA + 3-Oxo-OPC4-CoA (R07899, EC 2.3.1.16). Catalysed by acetyl-CoA acyltransferase: B0X70_16550, B0X70_22315.
